Akap6
Organism: Mus musculus (translated from human by orthology)
Identifier: E9Q9K8

Regulation collected from pathway and interaction resources:
Foxa1 (Hepatocyte nuclear factor 3-alpha) regulates transcription of Akap6 [PAZAR, ReMap, DoRothEA confidence B; PMID 21572391]
Binding partners, no direction known: Abl1 [DOMINO, SPIKE; PMID 17474147]; Crk [DOMINO, SPIKE; PMID 17474147]; Fyn [DOMINO, SPIKE; PMID 17474147]; Nck1 [DOMINO, SPIKE; PMID 17474147]; Pik3r1 [DOMINO, SPIKE; PMID 17474147]; Ryr2 [BioGRID, HPRD; PMID 11352932]; Src [DOMINO, SPIKE; PMID 17474147]